One subsystem of KBase model GCF_000015105.1, a genome-scale metabolic model of Candidatus Ruthia magnifica str. Cm (Calyptogena magnifica): 14 reactions and 10 genes.
The model file names no subsystems; reactions are grouped by the subsystem or pathway that their identifiers have in BiGG, VMH, KEGG or MetaCyc, so a group may be only a fragment of its pathway.

reaction | equation | compartment | EC | gene rule | PMID
phosphate ABC transporter permease protein | PPi [cytosol] + H+ [cytosol] => PPi [extracellular space] + H+ [extracellular space] | several | - | RMAG_RS00670 | -
Ammonia transport via diffusion | NH3 [extracellular space] <=> NH3 [cytosol] | several | - | RMAG_RS01435 | -
cytochrome oxidase bo3 (ubiquinol-8: 2.5 protons) | 0.5 O2 [cytosol] + 2.5 H+ [cytosol] + Ubiquinol-8 [cytosol] => H2O [cytosol] + 2.5 H+ [extracellular space] + Ubiquinone-8 [cytosol] | several | - | RMAG_RS00065 and RMAG_RS00060 | -
Mg2+-importing ATPase | H2O [cytosol] + ATP [cytosol] + Mg [extracellular space] => ADP [cytosol] + Phosphate [cytosol] + H+ [cytosol] + Mg [cytosol] | several | 3.6.3.2, 7.2.2.m | - | -
Inorganic phosphate transporter | Phosphate [extracellular space] + H+ [extracellular space] <=> Phosphate [cytosol] + H+ [cytosol] | several | 2.A.20.-.- | RMAG_RS00670 | -
chlorideion transport out via diffusion | Cl- [cytosol] <=> Cl- [extracellular space] | several | - | RMAG_RS03820 | -
nitrate transport in via proton symport | H+ [extracellular space] + Nitrate [extracellular space] <=> H+ [cytosol] + Nitrate [cytosol] | several | - | RMAG_RS03435 | -
cytochrome-c oxidase (H+/e- = 2) | 0.5 O2 [cytosol] + 6 H+ [cytosol] + 2 Cytochrome c2+ [cytosol] <=> H2O [cytosol] + 4 H+ [extracellular space] + 2 Cytochrome c3+ [cytosol] | several | 1.9.3.1 | RMAG_RS00200 and RMAG_RS00190 and RMAG_RS00185 | -
O2 transport via diffusion | O2 [extracellular space] <=> O2 [cytosol] | several | - | - | -
CO2 transporter via diffusion | CO2 [extracellular space] <=> CO2 [cytosol] | several | - | - | -
sulfate transport in via proton symport | Sulfate [extracellular space] + H+ [extracellular space] => Sulfate [cytosol] + H+ [cytosol] | several | 2.A.53.-.- | - | -
cobalt transport in/out via permease (no H+) | Co2+ [extracellular space] => Co2+ [cytosol] | several | - | - | -
Copper transport via ABC system | H2O [cytosol] + ATP [cytosol] + Cu2+ [extracellular space] => ADP [cytosol] + Phosphate [cytosol] + Cu2+ [cytosol] + H+ [cytosol] | several | - | RMAG_RS05140 | -
Copper-transporting ATPase | H2O [cytosol] + ATP [cytosol] + Cu2+ [cytosol] => ADP [cytosol] + Phosphate [cytosol] + Cu2+ [extracellular space] + H+ [cytosol] | several | 3.6.3.-, 3.6.3.4, 3.A.3.-.- | RMAG_RS05140 | -

Genes: RMAG_RS00670, RMAG_RS05140, RMAG_RS01435, RMAG_RS00065, RMAG_RS00060, RMAG_RS03820, RMAG_RS03435, RMAG_RS00200, RMAG_RS00190, RMAG_RS00185

Subsystem: Transport